L-threonine biosynthesis in Sphingomonas carotinifaciens

Class: Amino-acid biosynthesis. Proteins placed by automatic annotation (unreviewed entries).

Sub-pathway: L-threonine from L-aspartate
Step 1 of 5: aspartate kinase (EC 2.7.2.4). Genes: SAMN05216557_103441 (A0A1G7LCX3)
  L-aspartate + ATP = 4-phospho-L-aspartate + ADP [RHEA:23776]
Step 2 of 5: aspartate-semialdehyde dehydrogenase (EC 1.2.1.11). Genes: asd (SAMN05216557_102195, A0A1G7ICI6)
  L-aspartate 4-semialdehyde + phosphate + NADP(+) = 4-phospho-L-aspartate + NADPH + H(+) [RHEA:24284]
Step 4 of 5: homoserine kinase (EC 2.7.1.39). Genes: thrB (SAMN05216557_10399, A0A1G7KFS5)
  L-homoserine + ATP = O-phospho-L-homoserine + ADP + H(+) [RHEA:13985]
Step 5 of 5: threonine synthase (EC 4.2.3.1). Genes: SAMN05216557_103463 (A0A1G7LEN2)
  O-phospho-L-homoserine + H2O = L-threonine + phosphate [RHEA:10840]

Not placed at a step:
Other members. Genes: SAMN05216557_101142 (A0A1G7EXV6)
